Tetrahydrofolate interconversion in Babesia ovata

Class: One-carbon metabolism. Proteins placed by automatic annotation (unreviewed entries).

Member: glycine hydroxymethyltransferase (EC 2.1.2.1). Genes: BOVATA_011320 (A0A2H6K9K6)
  (6R)-5,10-methylene-5,6,7,8-tetrahydrofolate + glycine + H2O = (6S)-5,6,7,8-tetrahydrofolate + L-serine [RHEA:15481]
